L-proline biosynthesis in Rugamonas fusca

Class: Amino-acid biosynthesis. Proteins placed by automatic annotation (unreviewed entries).

Sub-pathway: L-glutamate 5-semialdehyde from L-glutamate
Step 1 of 2: glutamate 5-kinase (EC 2.7.2.11). Genes: proB (H3H36_18360, A0A7W2I8A4)
  L-glutamate + ATP = L-glutamyl 5-phosphate + ADP [RHEA:14877]
Step 2 of 2: glutamate-5-semialdehyde dehydrogenase (EC 1.2.1.41). Genes: proA (H3H36_17815, A0A7W2I834)
  L-glutamate 5-semialdehyde + phosphate + NADP(+) = L-glutamyl 5-phosphate + NADPH + H(+) [RHEA:19541]

Sub-pathway: L-proline from L-glutamate 5-semialdehyde
Step 1 of 1: pyrroline-5-carboxylate reductase (EC 1.5.1.2). Genes: proC (H3H36_10025, A0A7W2EGW8)
  L-proline + NAD(+) = (S)-1-pyrroline-5-carboxylate + NADH + 2 H(+) [RHEA:14105]
  L-proline + NADP(+) = (S)-1-pyrroline-5-carboxylate + NADPH + 2 H(+) [RHEA:14109]
